L-serine biosynthesis in Rhizobium grahamii CCGE 502

Class: Amino-acid biosynthesis. Proteins placed by automatic annotation (unreviewed entries).

Sub-pathway: L-serine from 3-phospho-D-glycerate
Step 1 of 3: phosphoglycerate dehydrogenase (EC 1.1.1.95). Genes: RGCCGE502_26453 (S3HB87)
  (2R)-3-phosphoglycerate + NAD(+) = 3-phosphooxypyruvate + NADH + H(+) [RHEA:12641]
Step 1 of 3: phosphoglycerate dehydrogenase (EC 1.1.1.95); 2-oxoglutarate reductase (EC 1.1.1.399). Genes: RGCCGE502_19255 (S3HCS7)
  (2R)-3-phosphoglycerate + NAD(+) = 3-phosphooxypyruvate + NADH + H(+) [RHEA:12641]
  (R)-2-hydroxyglutarate + NAD(+) = 2-oxoglutarate + NADH + H(+) [RHEA:49612]
Step 2 of 3: phosphoserine transaminase (EC 2.6.1.52). Genes: RGCCGE502_26448 (S3HA75)
  O-phospho-L-serine + 2-oxoglutarate = 3-phosphooxypyruvate + L-glutamate [RHEA:14329]
Step 3 of 3: phosphoserine phosphatase (EC 3.1.3.3). Genes: RGCCGE502_12204 (S3HHU2)
  O-phospho-L-serine + H2O = L-serine + phosphate [RHEA:21208]
  O-phospho-D-serine + H2O = D-serine + phosphate [RHEA:24873]
